Organism: Rattus norvegicus
EC: 2.1.1.20

## Reactions catalysed
Sarcosine + S-Adenosylhomocysteine <=> S-Adenosylmethionine + Glycine

## Function
Catalyzes the methylation of glycine by using S-adenosylmethionine (AdoMet) to form N-methylglycine (sarcosine) with the concomitant production of S-adenosylhomocysteine (AdoHcy). Possible crucial role in the regulation of tissue concentration of AdoMet and of metabolism of methionine.

Enzyme or complex: Glycine N-methyltransferase (Gnmt, UniProt P13255)